One subsystem of EMBL GEMs Neptunomonas japonica DSM 18939, a genome-scale metabolic model of Neptunomonas japonica DSM 18939: 12 reactions and 22 genes.
The model file names no subsystems; reactions are grouped by the subsystem or pathway that their identifiers have in BiGG, VMH, KEGG or MetaCyc, so a group may be only a fragment of its pathway.

reaction | equation | compartment | EC | gene rule | PMID
Alanyl aminopeptidase (cys-gly) | Cys-Gly + H2O → L-Cysteine + Glycine | cytosol | 3.4.13.18 | WP_028469858.1 or WP_028469903.1 or WP_028470795.1 | -
Cysteine Desulfhydrase | L-Cysteine + H2O → Hydrogen sulfide + Ammonium + Pyruvate | cytosol | 4.4.1.8 | WP_028468188.1 or WP_028468381.1 or WP_028471065.1 | -
Cysteine synthase | O-Acetyl-L-serine + Hydrogen sulfide → Acetate + L-Cysteine + H+ | cytosol | 2.5.1.65 | WP_028469349.1 or WP_028470296.1 or WP_028470411.1 | -
Cysteine desulfurase | L-Cysteine → L-Alanine + Sulfur | cytosol | - | WP_028469903.1 | -
Sulfate adenyltransferase | ATP + GTP + H2O + Sulfate → Adenosine 5'-phosphosulfate + GDP + Phosphate + Diphosphate | cytosol | 2.7.7.4 | WP_028470347.1 | -
Adenylyl-sulfate kinase | Adenosine 5'-phosphosulfate + ATP → ADP + H+ + 3'-Phosphoadenylyl sulfate | cytosol | 2.7.1.25 | WP_028469780.1 | -
Phosphoadenylyl-sulfate reductase (thioredoxin) | 3'-Phosphoadenylyl sulfate + Reduced thioredoxin → 2 H+ + Adenosine 3',5'-bisphosphate + Sulfite + Oxidized thioredoxin | cytosol | 1.8.4.8 | WP_028469380.1 or WP_028470434.1 or WP_028470566.1 | -
3',5'-bisphosphate nucleotidase | H2O + Adenosine 3',5'-bisphosphate → AMP + Phosphate | cytosol | 3.1.3.7 | WP_028469263.1 | -
Sulfite reductase  NADPH2 | 5 H+ + 3 NADPH + Sulfite → 3 H2O + Hydrogen sulfide + 3 NADP+ | cytosol | 1.8.1.2 | WP_028469354.1 | -
Phosphoadenylyl-sulfate reductase (glutaredoxin) | Glutaredoxin (reduced) + 3'-Phosphoadenylyl sulfate → Glutaredoxin (oxidized) + 2 H+ + Adenosine 3',5'-bisphosphate + Sulfite | cytosol | 1.8.4.8 | WP_028469959.1 or WP_028470621.1 or WP_028471438.1 | -
Serine O-acetyltransferase | Acetyl-CoA + L-Serine ⇌ O-Acetyl-L-serine + CoA | cytosol | 2.3.1.30 | WP_028469769.1 or WP_051221392.1 | -
O-acetyl-L-serine sulfhydrylase | O-Acetyl-L-serine + Thiosulfate → Acetate + S-Sulfo-L-cysteine | cytosol | 2.5.1.47 | WP_028470296.1 or WP_051222270.1 | -

Genes: WP_028469780.1, WP_028469858.1, WP_028469903.1, WP_028470795.1, WP_028469263.1, WP_028468188.1, WP_028468381.1, WP_028471065.1, WP_028469349.1, WP_028470296.1, WP_028470411.1, WP_028469380.1, WP_028470434.1, WP_028470566.1, WP_028469959.1, WP_028470621.1, WP_028471438.1, WP_028470347.1, WP_028469769.1, WP_051221392.1, WP_051222270.1, WP_028469354.1

Subsystem: Cysteine Metabolism